UMP biosynthesis via de novo pathway in Paenibacillus uliginis N3/975

Class: Pyrimidine metabolism. Proteins placed by automatic annotation (unreviewed entries).

Sub-pathway: (S)-dihydroorotate from bicarbonate
Step 1 of 3: carbamoyl-phosphate synthase (glutamine-hydrolyzing) (EC 6.3.5.5); glutaminase (EC 3.5.1.2). Genes: carA (SAMN05661091_4239, A0A1X7HKL0)
  hydrogencarbonate + L-glutamine + 2 ATP + H2O = carbamoyl phosphate + L-glutamate + 2 ADP + phosphate + 2 H(+) [RHEA:18633]
  L-glutamine + H2O = L-glutamate + NH4(+) [RHEA:15889]
Step 1 of 3: carbamoyl-phosphate synthase (glutamine-hydrolyzing) (EC 6.3.5.5); carbamoyl-phosphate synthase (ammonia) (EC 6.3.4.16). Genes: carB (SAMN05661091_4238, A0A1X7HKD2)
  hydrogencarbonate + L-glutamine + 2 ATP + H2O = carbamoyl phosphate + L-glutamate + 2 ADP + phosphate + 2 H(+) [RHEA:18633]
  hydrogencarbonate + NH4(+) + 2 ATP = carbamoyl phosphate + 2 ADP + phosphate + 2 H(+) [RHEA:18029]
Step 2 of 3: aspartate carbamoyltransferase (EC 2.1.3.2). Genes: pyrB (SAMN05661091_4241, A0A1X7HLL3)
  carbamoyl phosphate + L-aspartate = N-carbamoyl-L-aspartate + phosphate + H(+) [RHEA:20013]
Step 3 of 3: dihydroorotase (EC 3.5.2.3). Genes: pyrC (SAMN05661091_4240, A0A1X7HM12)
  (S)-dihydroorotate + H2O = N-carbamoyl-L-aspartate + H(+) [RHEA:24296]

Sub-pathway: orotate from (S)-dihydroorotate (quinone route)
Step 1 of 1: dihydroorotate dehydrogenase (quinone) (EC 1.3.5.2); dihydroorotate dehydrogenase (NAD(+)) (EC 1.3.1.14). Genes: pyrD (SAMN05661091_1584, A0A1X7H2H6)
  (S)-dihydroorotate + a quinone = orotate + a quinol [RHEA:30187]
  (S)-dihydroorotate + NAD(+) = orotate + NADH + H(+) [RHEA:13513]

Sub-pathway: UMP from orotate
Step 1 of 2: orotate phosphoribosyltransferase (EC 2.4.2.10). Genes: pyrE (SAMN05661091_3922, A0A1X7HJI0), pyrE (SAMN05661091_4236, A0A1X7HKJ3)
  orotidine 5'-phosphate + diphosphate = orotate + 5-phospho-alpha-D-ribose 1-diphosphate [RHEA:10380]
Step 2 of 2: orotidine-5'-phosphate decarboxylase (EC 4.1.1.23). Genes: pyrF (SAMN05661091_4237, A0A1X7HKE7)
  orotidine 5'-phosphate + H(+) = UMP + CO2 [RHEA:11596]

Not placed at a step:
Member: dihydroorotate oxidase (fumarate) (EC 1.3.98.1). Genes: pyrD (SAMN05661091_3331, A0A1X7HGH4)
  (S)-dihydroorotate + fumarate = orotate + succinate [RHEA:30059]
  (S)-dihydroorotate + A = orotate + AH2 [RHEA:18073]
